Staphylococcus nepalensis JS11

Carbohydrate-active enzymes of this genome, by CAZy family (locus or protein name [GenBank protein]).
Taxonomy ID: 214473
Lineage: cellular organisms; Bacteria; Bacillati; Bacillota; Bacilli; Caryophanales; Staphylococcaceae; Staphylococcus
Glycoside Hydrolases (GH) in 20 proteins; GlycosylTransferases (GT) in 26 proteins; Carbohydrate Esterases (CE) in 1 proteins; Carbohydrate-Binding Modules (CBM) in 4 proteins

GH1 (3): BJG89_01155 [ATH64075.1]; BJG89_01150 [ATH64074.1]; BJG89_01005 [ATH64045.1]
GH2 (2): BJG89_01200 [ATH64084.1]; BJG89_02765 [ATH64366.1]
GH3 (1): BJG89_02770 [ATH64367.1]
GH13 (1): BJG89_07130 [ATH65116.1]
GH23 (1): BJG89_10430 (fragment) [ATH65714.1]
GH25 (1): BJG89_13240 [ATH66211.1]
GH32 (1): BJG89_04975 [ATH66368.1]
GH73 (4): BJG89_09760 [ATH65592.1]; BJG89_03695 [ATH64536.1]; BJG89_00870 [ATH64020.1]; BJG89_05855 [ATH64884.1]
GH120 (1): BJG89_01560 [ATH64150.1]
GH170 (2): BJG89_03650 [ATH64527.1]; BJG89_01075 [ATH64059.1]
GHnc (3): BJG89_04660 [ATH64706.1]; BJG89_03060 [ATH64421.1]; BJG89_01325 [ATH64104.1]
GT1 (1): BJG89_00090 [ATH63879.1]
GT2 (6): BJG89_11350 [ATH65882.1]; BJG89_00480 [ATH63950.1]; BJG89_01790 [ATH64191.1]; BJG89_11680 [ATH65943.1]; BJG89_00935 [ATH64032.1]; BJG89_00225 [ATH63904.1]
GT4 (7): BJG89_00245 [ATH63908.1]; BJG89_07330 [ATH65154.1]; BJG89_00220 [ATH63903.1]; BJG89_12250 [ATH66052.1]; BJG89_01130 [ATH64070.1]; BJG89_01125 [ATH64069.1]; BJG89_03355 [ATH64474.1]
GT8 (1): BJG89_01270 [ATH64094.1]
GT26 (1): BJG89_11700 [ATH65947.1]
GT28 (2): BJG89_07505 [ATH65187.1]; BJG89_09895 [ATH65615.1]
GT51 (3): BJG89_07370 [ATH65162.1]; BJG89_05325 [ATH64826.1]; BJG89_06055 [ATH64922.1]
GT119 (5): BJG89_13460 [ATH66253.1]; BJG89_12835 [ATH66138.1]; BJG89_09465 [ATH65539.1]; BJG89_01785 [ATH64190.1]; BJG89_04715 [ATH64715.1]
CE9 (1): BJG89_11365 [ATH65885.1]
CBM50 (1): BJG89_07230 [ATH65134.1]
CBM50+CBM50 (2): BJG89_11095 [ATH65835.1]; BJG89_11555 [ATH65919.1]
CBM50+CBM50+CBM50 (1): BJG89_13195 [ATH66202.1]